Exchange and demand reactions in Corynebacterium kutscheri DSM 20755
Subsystem of EMBL GEMs Corynebacterium kutscheri DSM 20755, a genome-scale metabolic model of Corynebacterium kutscheri DSM 20755. It holds 109 reactions.

Boundary reactions, extracellular space, both ways: D-Glucose; H2O; H+; 2-Phosphoglycolate; L-Leucine; 4-Aminobenzoate; L-Alanine; Chloride; L-alanine-D-glutamate-meso-2,6-diaminoheptanedioate-D-alanine; 5-Dehydro-D-gluconate; 4-Aminobutanoate; Acetaldehyde; Choline; N-Acetylneuraminate; Phosphate; R Acetoin; Acetyl-cystine-bimane; Ammonium; L-Malate; L-Cysteine; D-Alanine; L-Glutamine; L-Serine; L-Threonine; L-Arginine; Cys-Gly; Maltose; Maltotriose; Starch n=1200 repeat units (300 repeat units amylose, 900 repeat units amylopectin, corresponds to potatoe starch); Amylose (n=300 repeat units, alpha-1,4-glc); N-Acetyl-D-glucosamine(anhydrous)N-Acetylmuramic acid; Fe3+; L-Aspartate; Potassium; L-Proline; Beta-Alanine; Cellobiose; Methanol; Alpha Methyl D glucoside; Beta Methylglucoside; Bimane; Benzoate; Calcium; Citrate; Magnesium; Mn2+; Co2+; Zinc; Succinate; CO2; L-Carnitine; Cu2+; O2; L-Glutamate; Decanoate (n-C10:0); Dihydroxyacetone; D-Lactate; Formaldehyde; Fe2+; Fe-enterobactin; Folate; D-Fructose; Fumarate; Sn-Glycero-3-phosphoethanolamine; Glycerophosphoglycerol; D-Gluconate; D Gluconate; D-Glucuronate; Glycine betaine; Glycolate; Glycogen (n=1500 repeat units) (glc alpha 1,4/6 glc); Guanine; Hydrogen sulfide; Protoheme; 4-Hydroxyphenylacetate; Hypoxanthine; Hexanoate (n-C6:0); Taurine; L-Idonate; L-Isoleucine; L-Lactate; Maltoheptaose; Melibiose; L-Methionine; Molybdate; Nicotinate; Nitrite; UMP; Nitrate; Uridine; Undecaprenyl diphosphate galactose-rhamnose-mannose-abequose-acetyl; Octanoate (n-C8:0); Propionate (n-C3:0); Pullulan (n=1200 repeat units, alpha-1,4 and alph-1,6 bounds); L-Tyrosine; L-Valine; Raffinose; D-Ribose; Salmochelin-S4; Shikimate; Sulfur; Sucrose; Thiamin; Thymine; Trehalose; Uracil; Xanthine.

Boundary reactions, cytosol, leaves the system: Molybdate; Siroheme.